Protein pupylation in Mumia flava

Class: Protein modification. Proteins placed by automatic annotation (unreviewed entries).

Other members. Genes: pafA (CLV56_2981, A0A0B2B3S3)
